Urate degradation in Nocardia mangyaensis

Class: Purine metabolism. Proteins placed by automatic annotation (unreviewed entries).

Sub-pathway: (S)-allantoin from urate
Step 1 of 3: factor independent urate hydroxylase (EC 1.7.3.3). Genes: BOX37_30035 (A0A1J0VZE0)
  urate + O2 + H2O = 5-hydroxyisourate + H2O2 [RHEA:21368]
